Organism: Flavobacterium bomense. Proteins placed by automatic annotation (unreviewed entries).

Sub-pathway: XMP from IMP
Step 1 of 1: IMP dehydrogenase (EC 1.1.1.205). Genes: guaB (EKL98_07480, A0A432CMY3)
  IMP + NAD(+) + H2O = XMP + NADH + H(+) [RHEA:11708]

Pathway: XMP biosynthesis via de novo pathway (purine metabolism) in Flavobacterium bomense.
